EMBL GEMs Acinetobacter marinus ANC 3699: Lipids
Organism: Acinetobacter marinus ANC 3699
4 reactions and 2 genes.
The model file names no subsystems; reactions are grouped by the subsystem or pathway that their identifiers have in BiGG, VMH, KEGG or MetaCyc, so a group may be only a fragment of its pathway.

1. Acetyl CoA C acyltransferase  decanoyl CoA (ACACT5r_1), EC 2.3.1.16
   Acetyl-CoA + Decanoyl CoA <-> 3-Oxododecanoyl-CoA + CoA  (cytosol)

2. Acetyl CoA C acyltransferase  dodecanoyl CoA (ACACT6r_1)
   Acetyl-CoA + Dodecanoyl CoA n C120CoA <-> 3-Oxotetradecanoyl-CoA + CoA  (cytosol)

3. Acyl CoA dehydrogenase  decanoyl CoA (ACOAD4_1), EC 1.1.1, 1.3.99.3
   NAD+ + Decanoyl CoA <-> Trans-Dec-2-enoyl-CoA + H+ + NADH  (cytosol)
   Genes: WP_092616455.1 or WP_092617776.1

4. Acyl CoA dehydrogenase  dodecanoyl CoA (ACOAD5_1)
   NAD+ + Dodecanoyl CoA n C120CoA <-> H+ + NADH + Trans Dodec 2 enoyl CoA  (cytosol)
   Genes: WP_092616455.1 or WP_092617776.1